DUMP biosynthesis in Georgenia yuyongxinii

Class: Pyrimidine metabolism. Proteins placed by automatic annotation (unreviewed entries).

Sub-pathway: dUMP from dCTP
Step 1 of 1: dCTP deaminase (dUMP-forming) (EC 3.5.4.30). Genes: dcd (FJ693_03085, A0A552WWL5)
  dCTP + 2 H2O = dUMP + NH4(+) + diphosphate [RHEA:19205]
